alpha-Linolenic acid metabolism - Cuculus canorus (common cuckoo)
KEGG pathway cuca00592
Organism: Cuculus canorus (common cuckoo) (Eukaryotes > Animals > Birds > other Neoaves)
Derived from the reference map by orthology, which does not show that the pathway is active here.
Only part of this genome's gene assignments is listed here.
Class: Metabolism > Lipid metabolism

Reactions
* OPC8-CoA => trans-2-Enoyl-OPC8-CoA. OPC8-CoA + FAD <=> trans-2-Enoyl-OPC8-CoA + FADH2 (R07888, EC 1.3.3.6). Catalysed by acyl-CoA oxidase: ACOX1 (104062040), ACOX3 (104062550).
* 3-Oxo-OPC8-CoA => OPC6-CoA. OPC6-CoA + Acetyl-CoA <=> CoA + 3-Oxo-OPC8-CoA (R07891, EC 2.3.1.16). Catalysed by acetyl-CoA acyltransferase 1: ACAA1 (104056975).
* OPC6-CoA => trans-2-Enoyl-OPC6-CoA. OPC6-CoA + FAD <=> trans-2-Enoyl-OPC6-CoA + FADH2 (R07892, EC 1.3.3.6). Catalysed by acyl-CoA oxidase: ACOX1, ACOX3.
* 3-Oxo-OPC6-CoA => OPC4-CoA. OPC4-CoA + Acetyl-CoA <=> CoA + 3-Oxo-OPC6-CoA (R07895, EC 2.3.1.16). Catalysed by acetyl-CoA acyltransferase 1: ACAA1.
* OPC4-CoA => trans-2-Enoyl-OPC4-CoA. OPC4-CoA + FAD <=> trans-2-Enoyl-OPC4-CoA + FADH2 (R07896, EC 1.3.3.6). Catalysed by acyl-CoA oxidase: ACOX1, ACOX3.
* 3-Oxo-OPC4-CoA => (+)-7-Isojasmonic acid CoA. (+)-7-Isojasmonic acid CoA + Acetyl-CoA <=> CoA + 3-Oxo-OPC4-CoA (R07899, EC 2.3.1.16). Catalysed by acetyl-CoA acyltransferase 1: ACAA1.
* (9Z,12Z,15Z)-Octadecatrienoic acid => Stearidonic acid. (9Z,12Z,15Z)-Octadecatrienoic acid + Reduced acceptor + Oxygen <=> Stearidonic acid + Acceptor + 2 H2O (R07861, EC 1.14.19.-). Catalysed by acyl-CoA 6-desaturase (Delta-6 desaturase): 104062412.
* Phosphatidylcholine => (9Z,12Z,15Z)-Octadecatrienoic acid. Phosphatidylcholine + H2O <=> 1-Acyl-sn-glycero-3-phosphocholine + (9Z,12Z,15Z)-Octadecatrienoic acid (R07859, EC 3.1.1.4). Catalysed by secretory phospholipase A2: 104055793, PROCA1 (104058719), PLA2G10 (104058778), 104060577, 104060578, PLA2G12A (104062879), PLA2G12B (104064291), PLA2G1B (104064553); phospholipase B1, membrane-associated: PLB1 (104062232); cytosolic phospholipase A2: PLA2G4A (104063273), 104067316, 104067320, 104067321, PLA2G4F (104067322), 104067363, 104067367, 104067368; calcium-independent phospholipase A2: PLA2G6 (104065883).
